Organism: Euhalothece natronophila Z-M001, genome GCF_007904085.1 (Cyanobacteriota); 4 of 10 orthologous groups of one pathway present.

- AcoB, Pyruvate/2-oxoglutarate/acetoin dehydrogenase complex, dehydrogenase (E1) component, beta subunit (COG0022; EC 1.2.4.1): FRE64_RS01770 (WP_146294390.1, 310 aa)
- AceF, Pyruvate/2-oxoglutarate dehydrogenase complex, dihydrolipoamide acyltransferase (E2) component (COG0508; EC 2.3.1.12): FRE64_RS02670 (WP_146294550.1, 425 aa)
- AcoA, TPP-dependent pyruvate or acetoin dehydrogenase subunit alpha (COG1071; EC 1.2.4.1): FRE64_RS03895 (WP_146294756.1, 344 aa)
- PflD, Pyruvate-formate lyase (COG1882; EC 2.3.1.54): FRE64_RS01305 (WP_146294308.1, 742 aa)
Not found in this genome: PorA (COG0674), PorB (COG1013), PorG (COG1014), PorD (COG1144), AceE (COG2609), PDC1 (COG3961)

Pathway or system: Pyruvate oxidation.
